A KEGG organism pathway
Organism: Halarcobacter ebronensis (Prokaryotes > Bacteria > Campylobacterota > Halarcobacter)
The steps and any description are KEGG's general ones. This genome's genes are matched to them by orthology.

[Reactions]
- L-Asparaginyl-tRNA(Asn) => L-Aspartyl-tRNA(Asn). L-Asparaginyl-tRNA(Asn) + L-Glutamate + Orthophosphate + ADP <=> L-Aspartyl-tRNA(Asn) + L-Glutamine + ATP + H2O (R04212, EC 6.3.5.6). Catalysed by aspartyl-tRNA(Asn)/glutamyl-tRNA(Gln) amidotransferase subunit A: gatA (AEBR_1211); aspartyl-tRNA(Asn)/glutamyl-tRNA(Gln) amidotransferase subunit B: gatB (AEBR_0143); aspartyl-tRNA(Asn)/glutamyl-tRNA(Gln) amidotransferase subunit C: gatC (AEBR_2717).
- Glutaminyl-tRNA => L-Glutamyl-tRNA(Gln). Glutaminyl-tRNA + L-Glutamate + Orthophosphate + ADP <=> L-Glutamyl-tRNA(Gln) + L-Glutamine + ATP + H2O (R03905, EC 6.3.5.7). Catalysed by aspartyl-tRNA(Asn)/glutamyl-tRNA(Gln) amidotransferase subunit A: gatA; aspartyl-tRNA(Asn)/glutamyl-tRNA(Gln) amidotransferase subunit B: gatB; aspartyl-tRNA(Asn)/glutamyl-tRNA(Gln) amidotransferase subunit C: gatC.
- L-Glutamate => L-Glutamyl-tRNA(Glu). tRNA(Glu) + L-Glutamate + ATP <=> L-Glutamyl-tRNA(Glu) + Diphosphate + AMP (R05578, EC 6.1.1.17). Catalysed by glutamyl-tRNA synthetase: gltX2 (AEBR_0181), gltX1 (AEBR_1544).

[Other genes on the map]
- AEBR_2209: tRNA-Ala [K14218]
- AEBR_2552: tRNA-Ala [K14218]
- AEBR_2978: tRNA-Ala [K14218]
- AEBR_0205: tRNA-Arg [K14219]
- AEBR_0330: tRNA-Arg [K14219]
- AEBR_2059: tRNA-Asn [K14220]
- AEBR_2060: tRNA-Asn [K14220]
- AEBR_0695: tRNA-Asp [K14221]
- AEBR_0698: tRNA-Asp [K14221]
- AEBR_2808: tRNA-Cys [K14222]
- AEBR_0334: tRNA-Gln [K14223]
- AEBR_1528: tRNA-Gln [K14223]
- AEBR_0699: tRNA-Glu [K14224]
- AEBR_0701: tRNA-Glu [K14224]
- AEBR_1269: tRNA-Glu [K14224]
- AEBR_0333: tRNA-Gly [K14225]
- AEBR_2167: tRNA-Gly [K14225]
- AEBR_2529: tRNA-Gly [K14225]
- AEBR_0329: tRNA-His [K14226]
- AEBR_2210: tRNA-Ile [K14227]
- AEBR_2553: tRNA-Ile [K14227]
- AEBR_2979: tRNA-Ile [K14227]
- AEBR_0331: tRNA-Leu [K14228]
- AEBR_0808: tRNA-Leu [K14228]
- AEBR_1741: tRNA-Leu [K14228]
- AEBR_2810: tRNA-Leu [K14228]
- AEBR_0697: tRNA-Lys [K14229]
- AEBR_0702: tRNA-Lys [K14229]
- AEBR_0332: tRNA-Met [K14230]
- AEBR_1526: tRNA-Met [K14230]
- AEBR_1527: tRNA-Met [K14230]
- AEBR_2168: tRNA-Met [K14230]
- AEBR_2532: tRNA-Phe [K14231]
- AEBR_0328: tRNA-Pro [K14232]
- AEBR_2169: tRNA-Ser [K14233]
- AEBR_2809: tRNA-Ser [K14233]
- AEBR_1525: tRNA-Thr [K14234]
- AEBR_2206: tRNA-Thr [K14234]
- AEBR_2531: tRNA-Thr [K14234]
- AEBR_2526: tRNA-Trp [K14235]
- AEBR_2530: tRNA-Tyr [K14236]
- AEBR_0163: tRNA-Val [K14237]
- AEBR_0696: tRNA-Val [K14237]
- AEBR_0700: tRNA-Val [K14237]

This pathway is Aminoacyl-tRNA biosynthesis - Halarcobacter ebronensis.
KEGG pathway hebr00970
Class: Genetic Information Processing > Translation
